Spermidine biosynthesis in Heliorestis convoluta

Class: Amine and polyamine biosynthesis. Proteins placed by automatic annotation (unreviewed entries).

Sub-pathway: spermidine from putrescine
Step 1 of 1: spermidine synthase (EC 2.5.1.16). Genes: speE (FTV88_0089, A0A5Q2MVR0), speE (FTV88_2999, A0A5Q2N134)
  S-adenosyl 3-(methylsulfanyl)propylamine + putrescine = S-methyl-5'-thioadenosine + spermidine + H(+) [RHEA:12721]
